Pathway: Lysine degradation - Burkholderia diffusa
KEGG pathway bdf00310
Organism: Burkholderia diffusa (Prokaryotes > Bacteria > Betaproteobacteria > Burkholderia)
Genes are placed on KEGG's reference pathway by orthology. The organism may not use every step.
Class: Metabolism > Amino acid metabolism

Reactions
- 5-Oxopentanoate <=> Glutarate. 5-Oxopentanoate + NAD+ + H2O <=> Glutarate + NADH + H+ (R02401, EC 1.2.1.20). Catalysed by succinate-semialdehyde dehydrogenase / glutarate-semialdehyde dehydrogenase: WI26_20605, gabD (WI26_16305), gabD (WI26_25650), gabD (WI26_28890).
- Glutarate => Glutaryl-CoA. Glutarate + Succinyl-CoA <=> Glutaryl-CoA + Succinate (R13035, EC 2.8.3.-). Catalysed by glutaryl-CoA transferase: WI26_06340.
- Glutaryl-CoA => Crotonoyl-CoA. Glutaryl-CoA + Electron-transferring flavoprotein <=> Crotonoyl-CoA + Reduced electron-transferring flavoprotein + CO2 (R02488, EC 1.3.8.6). Catalysed by glutaryl-CoA dehydrogenase: WI26_03570.
- Crotonoyl-CoA => (S)-3-Hydroxybutanoyl-CoA. (S)-3-Hydroxybutanoyl-CoA <=> Crotonoyl-CoA + H2O (R03026, EC 4.2.1.17). Catalysed by enoyl-CoA hydratase: WI26_02245.
- Acetoacetyl-CoA => Acetyl-CoA. 2 Acetyl-CoA <=> CoA + Acetoacetyl-CoA (R00238, EC 2.3.1.9). Catalysed by acetyl-CoA C-acetyltransferase: WI26_08460, WI26_09040, WI26_13375, WI26_21250, WI26_21280, WI26_26975, WI26_30120.
- L-Lysine <=> D-Lysine (R00460, EC 5.1.1.10). Catalysed by amino-acid racemase: WI26_10235.
- D-Lysine <=> 6-Amino-2-oxohexanoate (R13034). Catalysed by D-lysine oxidase: WI26_24070, WI26_03740.
- Delta1-Piperideine-2-carboxylate => L-Pipecolate. L-Pipecolate + NADP+ <=> Delta1-Piperideine-2-carboxylate + NADPH + H+ (R02203, EC 1.5.1.1, 1.5.1.21). Catalysed by delta1-piperideine-2-carboxylate reductase: WI26_19395; 1-piperideine-2-carboxylate/1-pyrroline-2-carboxylate reductase [NAD(P)H]: WI26_20365.
- L-2-Aminoadipate 6-semialdehyde <=> L-2-Aminoadipate (R13037). Catalysed by L-aminoadipate-semialdehyde dehydrogenase: WI26_25150.
- (R)-2-Hydroxyglutarate <=> 2-Oxoglutarate (R13036, EC 1.1.-.-). Catalysed by (R)-2-hydroxyglutarate dehydrogenase: WI26_29805.
- [Dihydrolipoyllysine-residue succinyltransferase] S-glutaryldihydrolipoyllysine => Glutaryl-CoA. Glutaryl-CoA + Enzyme N6-(dihydrolipoyl)lysine <=> CoA + [Dihydrolipoyllysine-residue succinyltransferase] S-glutaryldihydrolipoyllysine (R02571, EC 2.3.1.61). Catalysed by 2-oxoglutarate dehydrogenase E2 component (dihydrolipoamide succinyltransferase): WI26_06865.
- Enzyme N6-(dihydrolipoyl)lysine => Enzyme N6-(lipoyl)lysine. Enzyme N6-(dihydrolipoyl)lysine + NAD+ <=> Enzyme N6-(lipoyl)lysine + NADH + H+ (R07618, EC 1.8.1.4). Catalysed by dihydrolipoyl dehydrogenase: WI26_06870, WI26_05720, WI26_10195.
- D-Lysine <=> 6-Amino-2-oxohexanoate. D-Lysine + 2-Oxo acid <=> 6-Amino-2-oxohexanoate + D-Amino acid (R02851, EC 2.6.1.21). Catalysed by D-alanine transaminase: WI26_13955.
- Delta1-Piperideine-2-carboxylate => L-Pipecolate. L-Pipecolate + NAD+ <=> Delta1-Piperideine-2-carboxylate + NADH + H+ (R02201, EC 1.5.1.1). Catalysed by 1-piperideine-2-carboxylate/1-pyrroline-2-carboxylate reductase [NAD(P)H]: WI26_20365.
- 4-Trimethylammoniobutanal => 4-Trimethylammoniobutanoate. 4-Trimethylammoniobutanal + NAD+ + H2O <=> 4-Trimethylammoniobutanoate + NADH + H+ (R03283, EC 1.2.1.3). Catalysed by aldehyde dehydrogenase (NAD+): WI26_11655, WI26_08355, WI26_28810, WI26_16505.
- 4-Trimethylammoniobutanoate => Carnitine. 4-Trimethylammoniobutanoate + 2-Oxoglutarate + Oxygen <=> Carnitine + Succinate + CO2 (R02397, EC 1.14.11.1). Catalysed by gamma-butyrobetaine dioxygenase: WI26_24135.
